One subsystem of KBase model GCF_000190315.1, a genome-scale metabolic model of Vulcanisaeta moutnovskia 768-28: 3 reactions.
The model file names no subsystems; reactions are grouped by the subsystem or pathway that their identifiers have in BiGG, VMH, KEGG or MetaCyc, so a group may be only a fragment of its pathway.

reaction | equation | compartment | EC | gene rule | PMID
glutamate racemase | L-Glutamate -> D-Glutamate | cytosol | 5.1.1.3 | - | -
UDP-N-acetylmuramoyl-L-alanine:D-glutamate ligase(ADP-forming) | ATP + D-Glutamate + UDP-N-acetylmuramoyl-L-alanine -> ADP + Phosphate + H+ + UDP-N-acetylmuramoyl-L-alanyl-D-glutamate | cytosol | 6.3.2.9 | - | -
UDP-N-acetylmuramate:L-alanine ligase (ADP-forming) | ATP + L-Alanine + UDP-MurNAc -> ADP + Phosphate + H+ + UDP-N-acetylmuramoyl-L-alanine | cytosol | 6.3.2.8 | - | -

Subsystem: D-Glutamine and D-glutamate metabolism